Organism: Dictyobacter arantiisoli. Proteins placed by automatic annotation (unreviewed entries).

Member: 3-oxoacyl-[acyl-carrier-protein] reductase (EC 1.1.1.100). Genes: KDI_29780 (A0A5A5TES9)
  a (3R)-hydroxyacyl-[ACP] + NADP(+) = a 3-oxoacyl-[ACP] + NADPH + H(+) [RHEA:17397]
Member: beta-ketoacyl-[acyl-carrier-protein] synthase I (EC 2.3.1.41); beta-ketoacyl-[acyl-carrier-protein] synthase II (EC 2.3.1.179). Genes: KDI_03990 (A0A5A5T6I6), KDI_19740 (A0A5A5TA70)
  a fatty acyl-[ACP] + malonyl-[ACP] + H(+) = a 3-oxoacyl-[ACP] + holo-[ACP] + CO2 [RHEA:22836]
  (9Z)-hexadecenoyl-[ACP] + malonyl-[ACP] + H(+) = 3-oxo-(11Z)-octadecenoyl-[ACP] + holo-[ACP] + CO2 [RHEA:55040]
Other members. Genes: accB (KDI_03980, A0A5A5T7D1), KDI_17960 (A0A5A5T9Y6), acpP (KDI_17410, A0A5A5TA04)

Pathway: fatty acid biosynthesis (lipid metabolism) in Dictyobacter arantiisoli.
